A KEGG organism pathway
Organism: Rugamonas sp. DEMB1 (Prokaryotes > Bacteria > Betaproteobacteria > Rugamonas)
Genes are placed on KEGG's reference pathway by orthology. The organism may not use every step.

[Reaction sequence 1]
(1) (S)-Malate <=> Pyruvate + CO2. (S)-Malate + NADP+ <=> Pyruvate + CO2 + NADPH + H+ (R00216, EC 1.1.1.40). Catalysed by malate dehydrogenase (oxaloacetate-decarboxylating)(NADP+): QC826_01760.
(2) Pyruvate => Phosphoenolpyruvate. ATP + Pyruvate + Orthophosphate <=> AMP + Phosphoenolpyruvate + Diphosphate (R00206, EC 2.7.9.1). Catalysed by pyruvate, orthophosphate dikinase: QC826_28455.

[Reaction sequence 2 (genes listed for only part of it)]
(1) CO2 + D-Ribulose 1,5-bisphosphate => 3-Phospho-D-glycerate. Reaction R00024. No gene is listed for this step.
(2) 3-Phospho-D-glycerate => 3-Phospho-D-glyceroyl phosphate. ATP + 3-Phospho-D-glycerate <=> ADP + 3-Phospho-D-glyceroyl phosphate (R01512, EC 2.7.2.3). Catalysed by phosphoglycerate kinase: QC826_01595.
(3) 3-Phospho-D-glyceroyl phosphate => D-Glyceraldehyde 3-phosphate. D-Glyceraldehyde 3-phosphate + Orthophosphate + NAD+ <=> 3-Phospho-D-glyceroyl phosphate + NADH + H+ (R01061, EC 1.2.1.12). Catalysed by glyceraldehyde 3-phosphate dehydrogenase (phosphorylating): gap (QC826_23290).
(4) D-Glyceraldehyde 3-phosphate <=> Glycerone phosphate (R01015, EC 5.3.1.1). Catalysed by triosephosphate isomerase (TIM): tpiA (QC826_08090).
(5) D-Glyceraldehyde 3-phosphate + Glycerone phosphate => D-Fructose 1,6-bisphosphate. D-Fructose 1,6-bisphosphate <=> Glycerone phosphate + D-Glyceraldehyde 3-phosphate (R01068, EC 4.1.2.13). Catalysed by fructose-bisphosphate aldolase, class II: fba (QC826_01605).
(6) D-Fructose 1,6-bisphosphate => D-Fructose 6-phosphate. D-Fructose 1,6-bisphosphate + H2O <=> D-Fructose 6-phosphate + Orthophosphate (R00762, EC 3.1.3.11). Catalysed by fructose-1,6-bisphosphatase I: QC826_03970.
(7) D-Fructose 6-phosphate + D-Glyceraldehyde 3-phosphate <=> D-Erythrose 4-phosphate + D-Xylulose 5-phosphate (R01067, EC 2.2.1.1). Catalysed by transketolase: tkt (QC826_23295), QC826_30685, QC826_30690.
(8) D-Erythrose 4-phosphate + Glycerone phosphate => Sedoheptulose 1,7-bisphosphate. Sedoheptulose 1,7-bisphosphate <=> Glycerone phosphate + D-Erythrose 4-phosphate (R01829, EC 4.1.2.13). Catalysed by fructose-bisphosphate aldolase, class II: fba.
(9) From the product of step 7: D-Erythrose 4-phosphate + D-Fructose 6-phosphate => Sedoheptulose 7-phosphate + D-Glyceraldehyde 3-phosphate. Sedoheptulose 7-phosphate + D-Glyceraldehyde 3-phosphate <=> D-Erythrose 4-phosphate + D-Fructose 6-phosphate (R08575, EC 2.2.1.2). Catalysed by transaldolase: tal (QC826_05675).
(10) From the product of step 8: Sedoheptulose 1,7-bisphosphate => Sedoheptulose 7-phosphate. Reaction R01845. No gene is listed for this step.
(11) Sedoheptulose 7-phosphate + D-Glyceraldehyde 3-phosphate <=> D-Ribose 5-phosphate + D-Xylulose 5-phosphate (R01641, EC 2.2.1.1). Catalysed by transketolase: tkt, QC826_30685, QC826_30690.
(12) D-Ribose 5-phosphate <=> D-Ribulose 5-phosphate (R01056, EC 5.3.1.6). Catalysed by ribose 5-phosphate isomerase A: rpiA (QC826_05740).
(13) From the product of step 11: D-Xylulose 5-phosphate => D-Ribulose 5-phosphate. D-Ribulose 5-phosphate <=> D-Xylulose 5-phosphate (R01529, EC 5.1.3.1). Catalysed by ribulose-phosphate 3-epimerase: rpe (QC826_25520).
(14) D-Ribulose 5-phosphate => D-Ribulose 1,5-bisphosphate. Reaction R01523. No gene is listed for this step.

Name of this pathway: Carbon fixation in photosynthetic organisms - Rugamonas sp. DEMB1
KEGG pathway rug00710
Class: Metabolism > Energy metabolism

[Modules complete in this genome]
* CAM (Crassulacean acid metabolism), light (M00169)
